MapMan bin: Protein biosynthesis > ribosome biogenesis > small ribosomal subunit (SSU) > SSU processome > pre-40S ribosomal subunit nuclear export > export factor (Dim2)
Species: Chara braunii
Database: MapMan bin assignment (PLAZA 5.0)
Identifier: 17.1.3.2.2.2
Parent bin: Protein biosynthesis > ribosome biogenesis > small ribosomal subunit (SSU) > SSU processome > pre-40S ribosomal subunit nuclear export

Genes assigned to this bin (1):
- CBR_g49013
